# Folate biosynthesis - Staphylococcus ureilyticus
KEGG pathway sury00790
Organism: Staphylococcus ureilyticus (Prokaryotes > Bacteria > Bacilli > Staphylococcus)
Genes are placed on KEGG's reference pathway by orthology. The organism may not use every step.
Class: Metabolism > Metabolism of cofactors and vitamins

## Tetrahydrofolate biosynthesis, GTP => THF (module M00126, complete in this genome)
(1) GTP => Formamidopyrimidine nucleoside triphosphate. GTP + H2O <=> Formamidopyrimidine nucleoside triphosphate (R00428, EC 3.5.4.16). Catalysed by GTP cyclohydrolase IB: folE2 (MUA21_01480).
(2) Formamidopyrimidine nucleoside triphosphate => 2,5-Diaminopyrimidine nucleoside triphosphate. Formamidopyrimidine nucleoside triphosphate + H2O <=> 2,5-Diaminopyrimidine nucleoside triphosphate + Formate (R05046, EC 3.5.4.16). Catalysed by GTP cyclohydrolase IB: folE2.
(3) 2,5-Diaminopyrimidine nucleoside triphosphate <=> 2,5-Diamino-6-(5'-triphosphoryl-3',4'-trihydroxy-2'-oxopentyl)-amino-4-oxopyrimidine (R05048, EC 3.5.4.16). Catalysed by GTP cyclohydrolase IB: folE2.
(4) 2,5-Diamino-6-(5'-triphosphoryl-3',4'-trihydroxy-2'-oxopentyl)-amino-4-oxopyrimidine => 7,8-Dihydroneopterin 3'-triphosphate. 7,8-Dihydroneopterin 3'-triphosphate + H2O <=> 2,5-Diamino-6-(5'-triphosphoryl-3',4'-trihydroxy-2'-oxopentyl)-amino-4-oxopyrimidine (R04639, EC 3.5.4.16). Catalysed by GTP cyclohydrolase IB: folE2.
(5) 7,8-Dihydroneopterin 3'-triphosphate => Dihydroneopterin phosphate. Reaction R04638. No gene is listed for this step.
(6) Dihydroneopterin phosphate => 7,8-Dihydroneopterin. Reaction R04621. No gene is listed for this step.
* Alternative to steps 5-6: 7,8-Dihydroneopterin 3'-triphosphate => 7,8-Dihydroneopterin. 7,8-Dihydroneopterin 3'-triphosphate + 3 H2O <=> 7,8-Dihydroneopterin + 3 Orthophosphate (R04620, EC 3.1.3.1). Catalysed by alkaline phosphatase: MUA21_09770.
(7) 7,8-Dihydroneopterin => 6-(Hydroxymethyl)-7,8-dihydropterin. 7,8-Dihydroneopterin <=> Glycolaldehyde + 6-(Hydroxymethyl)-7,8-dihydropterin (R03504, EC 4.1.2.25). Catalysed by 7,8-dihydroneopterin aldolase/epimerase/oxygenase: folB (MUA21_00995).
(8) 6-(Hydroxymethyl)-7,8-dihydropterin => 6-Hydroxymethyl-7,8-dihydropterin diphosphate. ATP + 6-(Hydroxymethyl)-7,8-dihydropterin <=> AMP + 6-Hydroxymethyl-7,8-dihydropterin diphosphate (R03503, EC 2.7.6.3). Catalysed by 2-amino-4-hydroxy-6-hydroxymethyldihydropteridine diphosphokinase: folK (MUA21_01000).
(9) From the product of step 7: 6-(Hydroxymethyl)-7,8-dihydropterin => Dihydropteroate. 6-(Hydroxymethyl)-7,8-dihydropterin + 4-Aminobenzoate <=> Dihydropteroate + H2O (R03066, EC 2.5.1.15). Catalysed by dihydropteroate synthase: folP (MUA21_00990).
(10) From the product of step 8: 6-Hydroxymethyl-7,8-dihydropterin diphosphate => Dihydropteroate. 6-Hydroxymethyl-7,8-dihydropterin diphosphate + 4-Aminobenzoate <=> Diphosphate + Dihydropteroate (R03067, EC 2.5.1.15). Catalysed by dihydropteroate synthase: folP.
(11) Dihydropteroate => Dihydrofolate. ATP + Dihydropteroate + L-Glutamate <=> ADP + Orthophosphate + Dihydrofolate (R02237, EC 6.3.2.12, 6.3.2.17). Catalysed by dihydrofolate synthase / folylpolyglutamate synthase: MUA21_07005.
(12) Dihydrofolate <=> Tetrahydrofolate. Tetrahydrofolate + NAD+ <=> Dihydrofolate + NADH + H+ (R00936, EC 1.5.1.3). Catalysed by dihydrofolate reductase: MUA21_05930. Alternatively: Tetrahydrofolate + NADP+ <=> Dihydrofolate + NADPH + H+ (R00939, EC 1.5.1.3). Catalysed by dihydrofolate reductase: MUA21_05930.

## PreQ1 biosynthesis, GTP => 7-Aminomethyl-7-deazaguanine (module M00988, complete in this genome)
(1) GTP => Formamidopyrimidine nucleoside triphosphate. Reaction R00428 (folE2), as in step 1 of module M00126.
(2) Formamidopyrimidine nucleoside triphosphate => 2,5-Diaminopyrimidine nucleoside triphosphate. Reaction R05046 (folE2), as in step 2 of module M00126.
(3) 2,5-Diaminopyrimidine nucleoside triphosphate => 2,5-Diamino-6-(5'-triphosphoryl-3',4'-trihydroxy-2'-oxopentyl)-amino-4-oxopyrimidine. Reaction R05048 (folE2), as in step 3 of module M00126.
(4) 2,5-Diamino-6-(5'-triphosphoryl-3',4'-trihydroxy-2'-oxopentyl)-amino-4-oxopyrimidine => 7,8-Dihydroneopterin 3'-triphosphate. Reaction R04639 (folE2), as in step 4 of module M00126.
(5) 7,8-Dihydroneopterin 3'-triphosphate => 6-Carboxy-5,6,7,8-tetrahydropterin. 7,8-Dihydroneopterin 3'-triphosphate + H2O <=> 6-Carboxy-5,6,7,8-tetrahydropterin + Acetaldehyde + Triphosphate (R09959, EC 4.1.2.50). Catalysed by 6-pyruvoyltetrahydropterin/6-carboxytetrahydropterin synthase: queD (MUA21_02220), MUA21_11165.
(6) 6-Carboxy-5,6,7,8-tetrahydropterin => 7-Carboxy-7-carbaguanine. 6-Carboxy-5,6,7,8-tetrahydropterin <=> 7-Carboxy-7-carbaguanine + Ammonia (R10002, EC 4.3.99.3). Catalysed by 7-carboxy-7-deazaguanine synthase: queE (MUA21_02215).
(7) 7-Carboxy-7-carbaguanine => 7-Cyano-7-carbaguanine. 2 ATP + Ammonia + 7-Carboxy-7-carbaguanine <=> 2 AMP + 2 Diphosphate + 7-Cyano-7-carbaguanine (R09978, EC 6.3.4.20). Catalysed by 7-cyano-7-deazaguanine synthase: queC (MUA21_02225).
(8) 7-Cyano-7-carbaguanine => 7-Aminomethyl-7-carbaguanine. 7-Aminomethyl-7-carbaguanine + 2 NADP+ <=> 7-Cyano-7-carbaguanine + 2 NADPH + 2 H+ (R07605, EC 1.7.1.13). Catalysed by 7-cyano-7-deazaguanine reductase: queF (MUA21_02315).

## Molybdenum cofactor biosynthesis, GTP => molybdenum cofactor (module M00880, complete in this genome)
(1) GTP => (8S)-3',8-Cyclo-7,8-dihydroguanosine 5'-triphosphate. GTP + S-Adenosyl-L-methionine + Reduced acceptor <=> (8S)-3',8-Cyclo-7,8-dihydroguanosine 5'-triphosphate + 5'-Deoxyadenosine + L-Methionine + Acceptor (R09394, EC 4.1.99.22). Catalysed by GTP 3',8-cyclase: moaA (MUA21_09510).
(2) (8S)-3',8-Cyclo-7,8-dihydroguanosine 5'-triphosphate => Precursor Z. (8S)-3',8-Cyclo-7,8-dihydroguanosine 5'-triphosphate + H2O <=> Precursor Z + Diphosphate (R11372, EC 4.6.1.17). Catalysed by cyclic pyranopterin monophosphate synthase: moaC (MUA21_09540).
(3) Precursor Z => Molybdopterin. Precursor Z + 2 Thiocarboxy-[sulfur-carrier protein] <=> Molybdopterin + 2 Sulfur-carrier protein (R09395, EC 2.8.1.12). Catalysed by molybdopterin synthase catalytic subunit: MUA21_09525.
(4) Molybdopterin => Adenylated molybdopterin. ATP + Molybdopterin <=> Diphosphate + Adenylated molybdopterin (R09726, EC 2.7.7.75). Catalysed by molybdopterin adenylyltransferase: MUA21_09545.
(5) Adenylated molybdopterin => Molybdoenzyme molybdenum cofactor. Adenylated molybdopterin + Molybdate <=> Molybdoenzyme molybdenum cofactor + AMP + H2O (R09735, EC 2.10.1.1). Catalysed by molybdopterin molybdotransferase: MUA21_09535.

## Further reactions
* GTP => 2,5-Diamino-6-(5-phospho-D-ribosylamino)pyrimidin-4(3H)-one. GTP + 4 H2O <=> Formate + 2,5-Diamino-6-(5-phospho-D-ribosylamino)pyrimidin-4(3H)-one + 2 Orthophosphate (R00425, EC 3.5.4.25). Catalysed by 3,4-dihydroxy 2-butanone 4-phosphate synthase / GTP cyclohydrolase II: ribB (MUA21_07560).
* 7,8-Dihydroneopterin 3'-triphosphate => 6-Pyruvoyltetrahydropterin. 7,8-Dihydroneopterin 3'-triphosphate <=> 6-Pyruvoyltetrahydropterin + Triphosphate (R04286, EC 4.2.3.12). Catalysed by 6-pyruvoyltetrahydropterin/6-carboxytetrahydropterin synthase: queD, MUA21_11165.
* 7,8-Dihydroneopterin => 7,8-Dihydroxanthopterin. 7,8-Dihydroneopterin + Oxygen <=> 7,8-Dihydroxanthopterin + Formate + Glycolaldehyde (R11037, EC 1.13.11.81). Catalysed by 7,8-dihydroneopterin aldolase/epimerase/oxygenase: folB.
* 7,8-Dihydroneopterin <=> 7,8-Dihydromonapterin (R11073, EC 5.1.99.8). Catalysed by 7,8-dihydroneopterin aldolase/epimerase/oxygenase: folB.
* Dihydrofolate <=> Folate. Dihydrofolate + NAD+ <=> Folate + NADH + H+ (R02235, EC 1.5.1.3). Catalysed by dihydrofolate reductase: MUA21_05930.
* Folate => Tetrahydrofolate. Tetrahydrofolate + 2 NAD+ <=> Folate + 2 NADH + 2 H+ (R00937, EC 1.5.1.3). Catalysed by dihydrofolate reductase: MUA21_05930.
* Tetrahydrofolate <=> THF-L-glutamate. ATP + Tetrahydrofolate + L-Glutamate <=> ADP + Orthophosphate + THF-L-glutamate (R00942, EC 6.3.2.17). Catalysed by dihydrofolate synthase / folylpolyglutamate synthase: MUA21_07005.
* Folate => Tetrahydrofolate. Tetrahydrofolate + 2 NADP+ <=> Folate + 2 NADPH + 2 H+ (R00940, EC 1.5.1.3). Catalysed by dihydrofolate reductase: MUA21_05930.
* Dihydrofolate <=> Folate. Dihydrofolate + NADP+ <=> Folate + NADPH + H+ (R02236, EC 1.5.1.3). Catalysed by dihydrofolate reductase: MUA21_05930.
* 7,8-Dihydrobiopterin => Tetrahydrobiopterin. Tetrahydrobiopterin + NADP+ <=> 7,8-Dihydrobiopterin + NADPH + H+ (R11765, EC 1.5.1.3). Catalysed by dihydrofolate reductase: MUA21_05930.
* Molybdoenzyme molybdenum cofactor => Guanylyl molybdenum cofactor. Molybdoenzyme molybdenum cofactor + GTP <=> Guanylyl molybdenum cofactor + Diphosphate (R11581, EC 2.7.7.77). Catalysed by molybdenum cofactor guanylyltransferase: mobA (MUA21_09515).
* Chorismate => 4-Amino-4-deoxychorismate. Chorismate + L-Glutamine <=> 4-Amino-4-deoxychorismate + L-Glutamate (R01716, EC 2.6.1.85). Catalysed by para-aminobenzoate synthetase component II: MUA21_02230; para-aminobenzoate synthetase component I: MUA21_02235.
* 4-Amino-4-deoxychorismate => 4-Aminobenzoate. 4-Amino-4-deoxychorismate <=> 4-Aminobenzoate + Pyruvate (R05553, EC 4.1.3.38). Catalysed by 4-amino-4-deoxychorismate lyase: MUA21_02240.
* THF-polyglutamate <=> THF-polyglutamate. ATP + THF-polyglutamate(n) + L-Glutamate <=> ADP + Orthophosphate + THF-polyglutamate(n+1) (R04241, EC 6.3.2.17). Catalysed by dihydrofolate synthase / folylpolyglutamate synthase: MUA21_07005.

## Compounds on the reference map, across all species
GTP; Tetrahydrofolate; 5-Phospho-alpha-D-ribose 1-diphosphate; 4-Hydroxybenzoate; Chorismate; Glycolaldehyde; Dihydrobiopterin; Tetrahydrobiopterin; Dihydrofolate; Folate; 4-Aminobenzoate; Sepiapterin; Dihydropteroate; 5,6,7,8-Tetrahydromethanopterin; 6-(Hydroxymethyl)-7,8-dihydropterin; 2,5-Diamino-6-(5-phospho-D-ribosylamino)pyrimidin-4(3H)-one; Pyrimidodiazepine; 7,8-Dihydrobiopterin; THF-polyglutamate; 6-Pyruvoyltetrahydropterin; 6-Lactoyl-5,6,7,8-tetrahydropterin; 6-Hydroxymethyl-7,8-dihydropterin diphosphate; 7,8-Dihydroneopterin; 7,8-Dihydroneopterin 3'-triphosphate; Formamidopyrimidine nucleoside triphosphate; 2,5-Diaminopyrimidine nucleoside triphosphate; Molybdopterin; Dihydroneopterin phosphate; Neopterin; 7,8-Dihydromethanopterin; 2,5-Diamino-6-(5'-triphosphoryl-3',4'-trihydroxy-2'-oxopentyl)-amino-4-oxopyrimidine; Biopterin; THF-L-glutamate; 4-Amino-4-deoxychorismate; 4a-Hydroxytetrahydrobiopterin; 7-Cyano-7-carbaguanine; 7-Aminomethyl-7-carbaguanine; Molybdoenzyme molybdenum cofactor; Precursor Z; Tetrahydrosarcinapterin; Adenylated molybdopterin; Guanylyl molybdenum cofactor; 6-Carboxy-5,6,7,8-tetrahydropterin; 7-Carboxy-7-carbaguanine; L-threo-Tetrahydrobiopterin; 4-(beta-D-Ribofuranosyl)aniline 5'-phosphate; N-[(7,8-Dihydropterin-6-yl)methyl]-4-(beta-D-ribofuranosyl)aniline 5'-phosphate; 7,8-Dihydroneopterin 2'-phosphate; 7,8-Dihydroneopterin 2',3'-cyclic phosphate; 5,6,7,8-Tetrahydromonapterin; 7,8-Dihydromonapterin; 7,8-Dihydroxanthopterin; 7,8-Dihydromonapterin 3'-triphosphate; 4-(beta-D-Ribofuranosyl)phenol 5'-phosphate; (8S)-3',8-Cyclo-7,8-dihydroguanosine 5'-triphosphate; Cytidylyl molybdenum cofactor; Thio-molybdenum cofactor; 6-(1'-Hydroxy-2'-oxopropyl)-tetrahydropterin

## Modules complete in this genome
* Tetrahydrofolate biosynthesis, GTP => THF (M00126)
* Molybdenum cofactor biosynthesis, GTP => molybdenum cofactor (M00880)
* PreQ1 biosynthesis, GTP => 7-Aminomethyl-7-deazaguanine (M00988)

## Related pathways
* Purine metabolism; Benzoate degradation; Phenylalanine, tyrosine and tryptophan biosynthesis; One carbon pool by folate; Methane metabolism
